Isopentenyl diphosphate biosynthesis via mevalonate pathway in Metarhizium robertsii ARSEF 23

Class: Isoprenoid biosynthesis. Proteins placed by automatic annotation (unreviewed entries).

Sub-pathway: isopentenyl diphosphate from (R)-mevalonate
Step 1 of 3: mevalonate kinase (EC 2.7.1.36). Genes: MAA_06178 (E9F1Y0), MAA_10072 (E9FCS3)
  (R)-mevalonate + ATP = (R)-5-phosphomevalonate + ADP + H(+) [RHEA:17065]
Step 2 of 3: phosphomevalonate kinase (EC 2.7.4.2). Genes: MAA_06472 (E9F1J1)
  (R)-5-phosphomevalonate + ATP = (R)-5-diphosphomevalonate + ADP [RHEA:16341]
Step 3 of 3: diphosphomevalonate decarboxylase (EC 4.1.1.33). Genes: MAA_05445 (E9EZJ6)
  (R)-5-diphosphomevalonate + ATP = isopentenyl diphosphate + ADP + CO2 + phosphate [RHEA:23732]

Not placed at a step:
Member: adenine phosphoribosyltransferase (EC 2.4.2.7). Genes: MAA_11734 (A0A0B2X722)
  AMP + diphosphate = 5-phospho-alpha-D-ribose 1-diphosphate + adenine [RHEA:16609]
Other members. Genes: MAA_06664 (E9F315)
